Menaquinone biosynthesis in Agrobacterium albertimagni AOL15

Class: Quinol/quinone metabolism. Proteins placed by automatic annotation (unreviewed entries).

Sub-pathway: menaquinol from 1,4-dihydroxy-2-naphthoate
Step 2 of 2: demethylmenaquinone methyltransferase (EC 2.1.1.163); 2-methoxy-6-polyprenyl-1,4-benzoquinol methylase (EC 2.1.1.201). Genes: ubiE (QWE_04923, K2Q5E6)
  a 2-demethylmenaquinol + S-adenosyl-L-methionine = a menaquinol + S-adenosyl-L-homocysteine + H(+) [RHEA:42640]
  a 2-methoxy-6-(all-trans-polyprenyl)benzene-1,4-diol + S-adenosyl-L-methionine = a 5-methoxy-2-methyl-3-(all-trans-polyprenyl)benzene-1,4-diol + S-adenosyl-L-homocysteine + H(+) [RHEA:28286]
